AGORA2 Stenotrophomonas maltophilia ATCC 19867: Arginine and proline metabolism
Organism: Stenotrophomonas maltophilia ATCC 19867
33 reactions and 30 genes.

1. 1-Pyrroline-4-hydroxy-2-carboxylate aminohydrolase (decyclizing), EC 3.5.4.22
   1-Pyrroline-4-hydroxy-2-carboxylate + H2O + H+ <=> 2,5-Dioxopentanoate + Ammonium  (cytosol)
   Genes: ribD
   MetaNetX MNXR93752

2. 5-deoxyadenosine nuclosidase
   5-Deoxyadenosine + H2O => 5-deoxyribose + Adenine  (cytosol)

3. N-acetylornithine carbamoyltransferase, EC 2.1.3.9
   N(2)-acetyl-L-ornithine + Carbamoyl phosphate => N-Acetyl-L-citrulline + phosphate  (cytosol)
   Genes: G370_RS0110120 or (tkt or tkt)
   MetaNetX MNXR8742

4. acetylornithine transaminase, EC 2.6.1.11
   N(2)-acetyl-L-ornithine + 2-Oxoglutarate <=> 2-acetamido-5-oxopentanoate + L-glutamate  (cytosol)
   Genes: 1279018.3.1843_7.peg
   MetaNetX MNXR30610

5. glutamate 5-kinase, EC 2.7.2.11
   ATP + L-glutamate => ADP + L-Glutamate 5-phosphate  (cytosol)
   Genes: 1279018.3.1840.peg
   MetaNetX MNXR32778

6. Glutamate-5-semialdehyde dehydrogenase, reversible, EC 1.2.1.41
   L-Glutamate 5-phosphate + H+ + NADPH <=> L-Glutamate 5-semialdehyde + NADP+ + phosphate  (cytosol)
   Genes: 1279018.3.1839.peg
   MetaNetX MNXR2454

7. ornithine transacetylase, EC 2.3.1.35
   N(2)-acetyl-L-ornithine + L-glutamate <=> N-acetyl-L-glutamate(2-) + Ornithine  (cytosol)
   Genes: 1279018.3.1846_17.peg
   MetaNetX MNXR32051

8. acetylglutamate kinase, EC 2.7.2.8
   N-acetyl-L-glutamate(2-) + ATP => N-acetyl-L-gamma-glutamyl phosphate(3-) + ADP  (cytosol)
   Genes: (G370_RS0110105 or G370_RS0110105) or (G370_RS0110105 or G370_RS0110105)
   MetaNetX MNXR382

9. L-Arginine:glycine amidinotransferase
   4-Aminobutanoate + L-arginine <=> 4-Guanidinobutanoate + Ornithine  (cytosol)
   Genes: G370_RS0113815 or G370_RS0113815

10. 4-Guanidinobutanoate amidinohydrolase
   4-Guanidinobutanoate + H2O <=> 4-Aminobutanoate + Urea  (cytosol)
   Genes: G370_RS0111270 or G370_RS0108475 or G370_RS0108475

11. urease, EC 3.5.1.5
   H2O + 2 H+ + Urea => CO2 + 2 Ammonium  (cytosol)
   Genes: G370_RS0114800
   MetaNetX MNXR84402

12. Adenosylmethionine Decarboxylase, EC 4.1.1.50
   S-Adenosyl-L-methionine + H+ => S-Adenosylmethioninamine + CO2  (cytosol)
   Genes: speD
   Rhea 15984; KEGG R00178; MetaNetX MNXR95455

13. amidase, EC 3.5.1.4
   4-Guanidinobutanamide + H2O => 4-Guanidinobutanoate + Ammonium  (cytosol)
   Genes: G370_RS0109945 or G370_RS0114800
   MetaNetX MNXR81677

14. amidase, EC 3.5.1.4
   H2O + 2-Phenylacetamide => Ammonium + phenylacetate  (cytosol)
   Genes: G370_RS0114800 or G370_RS0109945
   MetaNetX MNXR81678

15. amidase, EC 3.5.1.4
   Acetamide + H2O => Acetate + Ammonium  (cytosol)
   Genes: G370_RS0109945 or G370_RS0114800
   MetaNetX MNXR81680

16. amidase, EC 3.5.1.4
   Acrylamide + H2O => acrylate + Ammonium  (cytosol)
   Genes: G370_RS0114800 or G370_RS0109945
   MetaNetX MNXR81681

17. arginine decarboxylase, EC 4.1.1.19
   L-arginine + H+ => agmatinium(2+) + CO2  (cytosol)
   Genes: speA or speA
   MetaNetX MNXR778

18. Agmantine deiminase, EC 3.5.3.12
   agmatinium(2+) + H2O => N-Carbamoylputrescine + Ammonium  (cytosol)
   Genes: G370_RS0114805 or G370_RS0114805
   MetaNetX MNXR81576

19. Arginine racemase
   L-arginine <=> D-arginine  (cytosol)
   Genes: G370_RS0120000

20. Creatinine iminohydrolase
   creatinine + H2O + H+ <=> N-Methylhydantoin + Ammonium  (cytosol)
   Genes: ribA or ribB

21. L-Erythro-4-Hydroxyglutamate:2-Oxoglutarate Aminotransferase, EC 2.6.1.1
   2-Oxoglutarate + erythro-4-hydroxy-L-glutamate(1-) => 4-hydroxy-2-oxoglutarate(2-) + L-glutamate  (cytosol)
   Genes: G370_RS0100370
   MetaNetX MNXR33771

22. 2-dehydro-3-deoxy-phosphogluconate aldolase, EC 4.1.2.14
   4-hydroxy-2-oxoglutarate(2-) <=> glyoxylate + Pyruvate  (cytosol)
   Genes: ((eda or eda) and (eda or eda)) or (eda or eda)
   MetaNetX MNXR1487

23. gamma-glutamyl-gamma aminobutyric acid dehydrogenase, EC 1.2.1.-
   gamma-glutamyl-gamma-butyraldehyde + H2O + NADP+ <=> gamma-glutamyl-gamma aminobutyric acid + 2 H+ + NADPH  (cytosol)
   Genes: G370_RS0101785 or (G370_RS0110770 or G370_RS0110770)
   MetaNetX MNXR2598

24. Gamma-glutamyl-gamma aminobutyric acid dehydrogenase, NAD, EC 1.2.1.-
   gamma-glutamyl-gamma-butyraldehyde + H2O + NAD+ <=> gamma-glutamyl-gamma aminobutyric acid + 2 H+ + NADH  (cytosol)
   Genes: G370_RS0101785 or (G370_RS0110770 or G370_RS0110770)
   MetaNetX MNXR85589

25. 5-Methylthioadenosine Phosphorylase, EC 2.4.2.28
   5-Methylthioadenosine + phosphate => 5-Methylthio-5-deoxy-D-ribose 1-phosphate + Adenine  (cytosol)
   Genes: G370_RS0119920
   Rhea 11855; KEGG R01402; MetaNetX MNXR101745

26. 5-Methylthioribose-1-Phosphate Isomerase, EC 5.3.1.23
   5-Methylthio-5-deoxy-D-ribose 1-phosphate <=> 5-Methylthio-5-deoxy-D-ribulose 1-phosphate  (cytosol)
   Genes: mtnA
   Rhea 19992; KEGG R04420; MetaNetX MNXR101759

27. 5-Methylthio-5-Deoxy-D-Ribulose 1-Phosphate Dehydratase, EC 4.2.1.109
   5-Methylthio-5-deoxy-D-ribulose 1-phosphate => 2,3-diketo-5-methylthio-1-phosphopentane + H2O  (cytosol)
   Genes: G370_RS0115595 or G370_RS0115595
   Rhea 15552; KEGG R07392; MetaNetX MNXR101445

28. L-ProlineNADP+ 5-oxidoreductase, EC 1.5.1.2
   NADP+ + L-proline <=> 1-Pyrroline-5-carboxylate + 2 H+ + NADPH  (cytosol)
   Genes: proC or proC
   MetaNetX MNXR7299

29. L-ProlineNAD+ 5-Oxidoreductase, EC 1.5.1.2, 1.5.99.8
   NAD+ + L-proline => 1-Pyrroline-5-carboxylate + 2 H+ + NADH  (cytosol)
   Genes: proC or proC
   Rhea 14108; KEGG R01248; MetaNetX MNXR102303

30. Proline Dehydrogenase, EC 1.5.-.-, 1.5.99.8
   FAD + L-proline => 1-Pyrroline-5-carboxylate + FADH2 + H+  (cytosol)
   Genes: putA
   KEGG R10507; MetaNetX MNXR103187

31. Proline dehydrogenase (trans-4-Hydroxy-L-proline), EC 1.5.99.8
   trans-4-hydroxy-L-proline + FAD <=> L-1-Pyrroline-3-hydroxy-5-carboxylate + FADH2 + H+  (cytosol)
   Genes: putA
   MetaNetX MNXR85051

32. Spermidine:putrescine 4-aminobutyltransferase
   Putrescine + Spermidine <=> trimethylenediaminium + Homospermidine  (cytosol)
   Genes: (G370_RS0107655 or G370_RS0107655) or G370_RS0108145

33. Putrescine:putrescine 4-aminobutyltransferase (ammonia-forming)
   2 Putrescine <=> Homospermidine + Ammonium  (cytosol)
   Genes: G370_RS0107655 or G370_RS0107655

Genes: ribD, G370_RS0111270, G370_RS0108475, G370_RS0110105, G370_RS0110120, tkt, 1279018.3.1843_7.peg, speD, G370_RS0114805, G370_RS0109945, G370_RS0114800, G370_RS0113815, speA, G370_RS0120000, ribA, ribB, eda, G370_RS0100370, 1279018.3.1839.peg, G370_RS0101785, G370_RS0110770, 1279018.3.1840.peg, G370_RS0115595, G370_RS0119920, mtnA, 1279018.3.1846_17.peg, proC, putA, G370_RS0107655, G370_RS0108145